mRNA surveillance pathway - Malurus melanocephalus (red-backed fairy wren)
KEGG pathway mmea03015
Organism: Malurus melanocephalus (red-backed fairy wren) (Eukaryotes > Animals > Birds > Passeriformes)
Derived from the reference map by orthology, which does not show that the pathway is active here.
Class: Genetic Information Processing > Translation

The mRNA surveillance pathway is a quality control mechanism that detects and degrades abnormal mRNAs. These pathways include nonsense-mediated mRNA decay (NMD), nonstop mRNA decay (NSD), and no-go decay (NGD). NMD is a mechanism that eliminates mRNAs containing premature translation-termination codons (PTCs). In vertebrates, PTCs trigger efficient NMD when located upstream of an exon junction complex (EJC). Upf3, together with Upf1 and Upf2, may signal the presence of the PTC to the 5'end of the transcript, resulting in decapping and rapid exonucleolytic digestion of the mRNA. In the NSD pathway, which targets mRNAs lacking termination codons, the ribosome is believed to translate through the 3' untranslated region and stall at the end of the poly(A) tail. NSD involves an eRF3-like protein, Ski7p, which is hypothesized to bind the empty A site of the ribosome and recruit the exosome to degrade the mRNA from the 3' end. NGD targets mRNAs with stalls in translation elongation for endonucleolytic cleavage in a process involving the Dom34 and Hbs1 proteins.

Interactions and regulation (reference wiring, genes placed by orthology)
NCBP1 binds NCBP2/130577344 [NCBP2] and UPF1.
NUDT21 binds CPSF6/CPSF7.
CLP1 binds PCF11.
The complex of FIP1L1/130575914 [FIP1L1] + CPSF3 + CPSF2 + CPSF4/CPSF4L binds the complex of WDR82 + PPP1CC/PPP1CB/PPP1CA + SSU72.
MSI2/MSI1/DAZAP1 binds PABPC1L/PABPC1/PABPC4.
ETF1 binds the complex of UPF1 + UPF2 + UPF3A/UPF3B.
The complex of UPF1 + UPF2 + UPF3A/UPF3B binds GSPT1.
GSPT1 binds PABPC1L/PABPC1/PABPC4.
SMG1 binds PPP2CB group (PPP2CB, PPP2CA, PPP2R2A, PPP2R2C, PPP2R3A, PPP2R3C, PPP2R3B, PPP2R5D, PPP2R5A, PPP2R5C, PPP2R5E, 130586974 [PPP2R2], 130584800 [PPP2R2]) and SMG7.
SMG1 activates UPF1 by phosphorylation and binding.
SMG7 binds SMG5 and UPF1.
SMG5 binds UPF1.
PPP2CB group binds SMG5 and SMG6.
SMG6 binds UPF1.
HBS1L binds PELO.

Genes
NCBP1 (130577576): nuclear cap-binding protein subunit 1 [K12882]
NCBP2 (130580394): nuclear cap-binding protein subunit 2 [K12883]
130577344: nuclear cap-binding protein subunit 2 [K12883]
UPF3A (130572205): regulator of nonsense transcripts 3A isoform X1 [K14328]
UPF3B (130573295): regulator of nonsense transcripts 3B [K14328]
RBM8A (130585323): RNA-binding protein 8A [K12876]
MAGOH (130574051): protein mago nashi homolog [K12877]
CASC3 (130584987): protein CASC3 [K14323]
EIF4A3 (130583649): eukaryotic initiation factor 4A-III [K13025; EC 5.6.2.7]
SAP18 (130574965): histone deacetylase complex subunit SAP18 [K14324]
PNN (130575287): pinin [K13114]
RNPS1 (130583456): RNA-binding protein with serine-rich domain 1 [K14325]
ALYREF (130582002): THO complex subunit 4 [K12881]
130585061: LOW QUALITY PROTEIN: ATP-dependent RNA helicase DDX19A-like [K18655; EC 5.6.2.7]
GLE1 (130578501): mRNA export factor GLE1 [K18723]
NXT2 (130578941): NTF2-related export protein 2 [K14285]
130588686: partner of Y14 and mago-like [K14294]
SRRM1 (130585205): serine/arginine repetitive matrix protein 1 isoform X1 [K13171]
RNGTT (130583096): mRNA-capping enzyme [K13917; EC 2.7.7.50, 3.6.1.74]
RNMT (130585172): mRNA cap guanine-N7 methyltransferase [K00565; EC 2.1.1.56]
TARDBP (130579281): TAR DNA-binding protein 43 [K23600]
130585961: polyadenylate-binding protein 2-B-like [K14396]
130587531: polyadenylate-binding protein 2-like [K14396]
130588277: polyadenylate-binding protein 2 [K14396]
NUDT21 (130572700): cleavage and polyadenylation specificity factor subunit 5 [K14397]
CPSF6 (130580207): cleavage and polyadenylation specificity factor subunit 6 isoform X1 [K14398]
CPSF7 (130580103): cleavage and polyadenylation specificity factor subunit 7 isoform X1 [K14398]
PAPOLA (130576910): poly(A) polymerase alpha isoform X1 [K14376; EC 2.7.7.19]
PAPOLG (130582687): poly(A) polymerase gamma [K14376; EC 2.7.7.19]
CLP1 (130581647): polyribonucleotide 5'-hydroxyl-kinase Clp1 [K14399; EC 2.7.1.78]
PCF11 (130572375): pre-mRNA cleavage complex 2 protein Pcf11 [K14400]
CPSF2 (130576173): cleavage and polyadenylation specificity factor subunit 2 [K14402]
CPSF3 (130576663): cleavage and polyadenylation specificity factor subunit 3 isoform X1 [K14403; EC 3.1.27.-]
CPSF4 (130575702): cleavage and polyadenylation specificity factor subunit 4 [K14404]
CPSF4L (130583696): putative cleavage and polyadenylation specificity factor subunit 4-like protein [K14404]
130575914: pre-mRNA 3'-end-processing factor FIP1-like isoform X1 [K14405]
FIP1L1 (130573945): pre-mRNA 3'-end-processing factor FIP1 isoform X1 [K14405]
WDR82 (130578599): WD repeat-containing protein 82 [K14962]
PPP1CC (130580351): serine/threonine-protein phosphatase PP1-gamma catalytic subunit [K06269; EC 3.1.3.16]
PPP1CB (130576505): serine/threonine-protein phosphatase PP1-beta catalytic subunit [K06269; EC 3.1.3.16]
PPP1CA (130580061): serine/threonine-protein phosphatase PP1-alpha catalytic subunit [K06269; EC 3.1.3.16]
SSU72 (130586764): RNA polymerase II subunit A C-terminal domain phosphatase SSU72 isoform X1 [K15544; EC 3.1.3.16]
CSTF1 (130580857): cleavage stimulation factor subunit 1 [K14406]
CSTF2 (130573257): cleavage stimulation factor subunit 2 isoform X1 [K14407]
CSTF3 (130581719): cleavage stimulation factor subunit 3 [K14408]
MSI2 (130581384): RNA-binding protein Musashi homolog 2 isoform X1 [K14411]
MSI1 (130578243): RNA-binding protein Musashi homolog 1 isoform X1 [K14411]
DAZAP1 (130580189): DAZ-associated protein 1 isoform X1 [K14411]
PABPC1L (130573429): polyadenylate-binding protein 1-like [K13126]
PABPC1 (130573685): polyadenylate-binding protein 1 [K13126]
PABPC4 (130584028): polyadenylate-binding protein 4 isoform X1 [K13126]
ETF1 (130581568): eukaryotic peptide chain release factor subunit 1 [K03265]
GSPT1 (130574227): eukaryotic peptide chain release factor GTP-binding subunit ERF3A [K03267]
UPF1 (130585357): regulator of nonsense transcripts 1 isoform X1 [K14326; EC 5.6.2.5, 5.6.2.3]
UPF2 (130585396): regulator of nonsense transcripts 2 [K14327]
SMG1 (130584278): serine/threonine-protein kinase SMG1 isoform X1 [K08873; EC 2.7.11.1]
SMG7 (130581559): nonsense-mediated mRNA decay factor SMG7 isoform X1 [K14409]
SMG5 (130583205): nonsense-mediated mRNA decay factor SMG5 [K11125]
SMG6 (130582680): telomerase-binding protein EST1A [K11124; EC 3.1.-.-]
PPP2CB (130585859): serine/threonine-protein phosphatase 2A catalytic subunit beta isoform [K04382; EC 3.1.3.16]
PPP2CA (130576568): serine/threonine-protein phosphatase 2A catalytic subunit alpha isoform [K04382; EC 3.1.3.16]
PPP2R2A (130586031): serine/threonine-protein phosphatase 2A 55 kDa regulatory subunit B alpha isoform [K04354]
130586974: serine/threonine-protein phosphatase 2A 55 kDa regulatory subunit B beta isoform [K04354]
PPP2R2C (130573077): protein phosphatase 2, regulatory subunit B, gamma isoform X1 [K04354]
130584800: serine/threonine-protein phosphatase 2A 55 kDa regulatory subunit B delta isoform isoform X1 [K04354]
PPP2R3A (130581486): serine/threonine-protein phosphatase 2A regulatory subunit B'' subunit alpha [K11583]
PPP2R3C (130573340): serine/threonine-protein phosphatase 2A regulatory subunit B'' subunit gamma isoform X1 [K11583]
PPP2R3B (130574738): serine/threonine-protein phosphatase 2A regulatory subunit B'' subunit beta [K11583]
PPP2R5D (130585781): serine/threonine-protein phosphatase 2A 56 kDa regulatory subunit delta isoform isoform X1 [K11584]
PPP2R5A (130573011): serine/threonine-protein phosphatase 2A 56 kDa regulatory subunit alpha isoform [K11584]
PPP2R5C (130573370): serine/threonine-protein phosphatase 2A 56 kDa regulatory subunit gamma isoform isoform X1 [K11584]
PPP2R5E (130584861): serine/threonine-protein phosphatase 2A 56 kDa regulatory subunit epsilon isoform isoform X1 [K11584]
HBS1L (130572605): HBS1-like protein isoform X1 [K14416]
PELO (130585049): protein pelota homolog [K06965]
